TRNA-queuosine biosynthesis in Anaerobacillus arseniciselenatis

Class: tRNA modification. Proteins placed by automatic annotation (unreviewed entries).

Member: tRNA-guanosine(34) preQ1 transglycosylase (EC 2.4.2.29). Genes: tgt (BKP35_18765, A0A1S2L7G7)
  7-aminomethyl-7-carbaguanine + guanosine(34) in tRNA = 7-aminomethyl-7-carbaguanosine(34) in tRNA + guanine [RHEA:24104]
Member: S-adenosylmethionine:tRNA ribosyltransferase-isomerase (EC 2.4.99.17). Genes: queA (BKP35_18770, A0A1S2L5G1)
  7-aminomethyl-7-carbaguanosine(34) in tRNA + S-adenosyl-L-methionine = epoxyqueuosine(34) in tRNA + adenine + L-methionine + 2 H(+) [RHEA:32155]
